One subsystem of AGORA2 Lachnoanaerobaculum orale DSM 24553, a genome-scale metabolic model of Lachnoanaerobaculum orale DSM 24553, version 2.01: 12 reactions and 12 genes.
Reactions are grouped by the subsystem they have in other AGORA2 strains.

- N-acetylneuraminate → N-acetyl-D-mannosamine + Pyruvate in the cytoplasm. N-Acetylneuraminate lyase (EC 4.1.3.3), encoded by Lachnoanaerobaculum_orale_DSM_24553__.RAST.CDS.348.
- N-acetyl-D-mannosamine 6-phosphate(2-) ⇌ N-acetyl-D-glucosamine 6-phosphate(2-) in the cytoplasm. N-acetylmannosamine 6-phosphate epimerase (EC 5.1.3.9), encoded by Lachnoanaerobaculum_orale_DSM_24553__.RAST.CDS.1763.
- N-acetyl-D-glucosamine 6-phosphate(2-) + Water → Acetate + D-Glucosamine 6-phosphate in the cytoplasm. N-Acetylglucosamine-6-Phosphate Deacetylase (EC 3.5.1.25), encoded by Lachnoanaerobaculum_orale_DSM_24553__.RAST.CDS.996.
- D-Glucosamine 6-phosphate + Water → D-Fructose 6-phosphate + Ammonium in the cytoplasm. Glucosamine-6-Phosphate Deaminase (EC 3.5.99.6), encoded by Lachnoanaerobaculum_orale_DSM_24553__.RAST.CDS.995.
- D-Fructose 6-phosphate + L-glutamine → D-Glucosamine 6-phosphate + L-glutamate in the cytoplasm. Glutamine-Fructose-6-Phosphate Transaminase (EC 2.6.1.16), encoded by Lachnoanaerobaculum_orale_DSM_24553__.RAST.CDS.565.
- CDPglucose → CDP-4-dehydro-6-deoxy-D-glucose + Water in the cytoplasm. CDPglucose 4,6-hydro-lyase (EC 4.2.1.45), encoded by Lachnoanaerobaculum_orale_DSM_24553__.RAST.CDS.1908.
- N-Acetyl-D-glucosamine 1-phosphate + proton + UTP → Diphosphate + UDP-N-acetyl-alpha-D-glucosamine(2-) in the cytoplasm. UDP-N-Acetylglucosamine Diphosphorylase (EC 2.7.7.23), encoded by unknown gene and Lachnoanaerobaculum_orale_DSM_24553__.RAST.CDS.1333.
- UDP-N-acetyl-alpha-D-glucosamine(2-) ⇌ UDP-N-acetyl-D-mannosamine in the cytoplasm. UDP-N-acetylglucosamine 2-epimerase (EC 5.1.3.14), no gene assigned.
- UDP-N-acetyl-D-mannosamine + Undecaprenyl diphospho N-acetyl-glucosamine ⇌ N-Acetyl-beta-D-mannosaminyl-1,4-N-acetyl-D- glucosaminyldiphosphoundecaprenol + proton + UDP in the cytoplasm. beta-1,4-N-acetylmannosaminyltransferase (EC 2.4.1.187), no gene assigned.
- UDP-N-acetyl-alpha-D-glucosamine(2-) ⇌ UDP-N-acetyl-D-galactosamine(2-) in the cytoplasm. UDP-N-Acetylglucosamine 4-Epimerase (EC 5.1.3.7), encoded by Lachnoanaerobaculum_orale_DSM_24553__.RAST.CDS.1161 or Lachnoanaerobaculum_orale_DSM_24553__.RAST.CDS.2261 or Lachnoanaerobaculum_orale_DSM_24553__.RAST.CDS.1935.
- Phosphoenolpyruvate + UDP-N-acetyl-alpha-D-glucosamine(2-) ⇌ hydrogenphosphate + UDP-N-acetyl-3-O-(1-carboxyvinyl)-D-glucosamine in the cytoplasm. UDP-N-acetylglucosamine 1-carboxyvinyltransferase (EC 2.5.1.7), encoded by Lachnoanaerobaculum_orale_DSM_24553__.RAST.CDS.647.
- UDP-D-galactose(2-) → UDP-D-galacto-1,4-furanose in the cytoplasm. UDPgalactopyranose mutase (EC 5.4.99.9), encoded by Lachnoanaerobaculum_orale_DSM_24553__.RAST.CDS.2101.

Subsystem: Aminosugar metabolism